Organism: Calamus simplicifolius
Source: MapMan bin assignment (PLAZA 5.0)

Genes assigned to this bin (9):
CALSI_Maker00025251, CALSI_Maker00025649, CALSI_Maker00010054, CALSI_Maker00036692, CALSI_Maker00012926, CALSI_Maker00040625, CALSI_Maker00030405, CALSI_Maker00014043, CALSI_Maker00036689

MapMan bin: Protein homeostasis > ubiquitin-proteasome system > 26S proteasome > 20S core particle > alpha-type components > component alpha type-4
Identifier: 19.2.5.1.1.4
Parent bin: Protein homeostasis > ubiquitin-proteasome system > 26S proteasome > 20S core particle > alpha-type components
